GMP biosynthesis in Bradyrhizobium centrolobii

Class: Purine metabolism. Proteins placed by automatic annotation (unreviewed entries).

Sub-pathway: GMP from XMP (L-Gln route)
Step 1 of 1: GMP synthase (glutamine-hydrolyzing) (EC 6.3.5.2). Genes: guaA (AYJ54_11995, A0A176YSH9)
  XMP + L-glutamine + ATP + H2O = GMP + L-glutamate + AMP + diphosphate + 2 H(+) [RHEA:11680]
